PanModelwithfullOG (Yeast-Species-GEMs, pan): Oxidative phosphorylation (part 20 of 21)
Organism: Saccharomyces cerevisiae S288C
15 reactions and 165 genes.

15. ubiquinol:ferricytochrome c reductase (r_0439), EC 1.10.2.2
   2 ferricytochrome c [mitochondrion] + 1.266 H+ [mitochondrion] + ubiquinol-6 [mitochondrion] => 2 ferrocytochrome c [mitochondrion] + 2.532 H+ [cytoplasm] + ubiquinone-6 [mitochondrion]
   Genes: (Meyerozyma_guilliermondii@Seq_4481 and COR1 and QCR7 and Metschnikowia_dekortum@Seq_281 and CYC7 and QCR6 and QCR9 and QCR10 and QCR8 and CYT1 and QCR2) or (Meyerozyma_guilliermondii@Seq_4481 and COR1 and QCR7 and Metschnikowia_dekortum@Seq_281 and CYC7 and QCR6 and QCR9 and QCR10 and QCR8 and yHMPu5000034631_Martiniozyma_abiesophila@Seq_2720 and QCR2) or (Meyerozyma_guilliermondii@Seq_4481 and COR1 and QCR7 and Metschnikowia_dekortum@Seq_281 and CYC7 and QCR6 and QCR9 and QCR10 and QCR8 and yHMPu5000034947_Ambrosiozyma_philentoma@Seq_4229 and QCR2) or (Meyerozyma_guilliermondii@Seq_4481 and COR1 and QCR7 and Metschnikowia_dekortum@Seq_281 and CYC7 and QCR6 and QCR9 and QCR10 and yHAB155_Kazachstania_spencerorum@Seq_2460 and CYT1 and QCR2) or (Meyerozyma_guilliermondii@Seq_4481 and COR1 and QCR7 and Metschnikowia_dekortum@Seq_281 and CYC7 and QCR6 and QCR9 and QCR10 and yHAB155_Kazachstania_spencerorum@Seq_2460 and yHMPu5000034631_Martiniozyma_abiesophila@Seq_2720 and QCR2) or (Meyerozyma_guilliermondii@Seq_4481 and COR1 and QCR7 and Metschnikowia_dekortum@Seq_281 and CYC7 and QCR6 and QCR9 and QCR10 and yHAB155_Kazachstania_spencerorum@Seq_2460 and yHMPu5000034947_Ambrosiozyma_philentoma@Seq_4229 and QCR2) or (Meyerozyma_guilliermondii@Seq_4481 and COR1 and QCR7 and Metschnikowia_dekortum@Seq_281 and yHAB134_Kazachstania_turicensis@Seq_5330 and QCR6 and QCR9 and QCR10 and QCR8 and CYT1 and QCR2) or (Meyerozyma_guilliermondii@Seq_4481 and COR1 and QCR7 and Metschnikowia_dekortum@Seq_281 and yHAB134_Kazachstania_turicensis@Seq_5330 and QCR6 and QCR9 and QCR10 and QCR8 and yHMPu5000034631_Martiniozyma_abiesophila@Seq_2720 and QCR2) or (Meyerozyma_guilliermondii@Seq_4481 and COR1 and QCR7 and Metschnikowia_dekortum@Seq_281 and yHAB134_Kazachstania_turicensis@Seq_5330 and QCR6 and QCR9 and QCR10 and QCR8 and yHMPu5000034947_Ambrosiozyma_philentoma@Seq_4229 and QCR2) or (Meyerozyma_guilliermondii@Seq_4481 and COR1 and QCR7 and Metschnikowia_dekortum@Seq_281 and yHAB134_Kazachstania_turicensis@Seq_5330 and QCR6 and QCR9 and QCR10 and yHAB155_Kazachstania_spencerorum@Seq_2460 and CYT1 and QCR2) or (Meyerozyma_guilliermondii@Seq_4481 and COR1 and QCR7 and Metschnikowia_dekortum@Seq_281 and yHAB134_Kazachstania_turicensis@Seq_5330 and QCR6 and QCR9 and QCR10 and yHAB155_Kazachstania_spencerorum@Seq_2460 and yHMPu5000034631_Martiniozyma_abiesophila@Seq_2720 and QCR2) or (Meyerozyma_guilliermondii@Seq_4481 and COR1 and QCR7 and Metschnikowia_dekortum@Seq_281 and yHAB134_Kazachstania_turicensis@Seq_5330 and QCR6 and QCR9 and QCR10 and yHAB155_Kazachstania_spencerorum@Seq_2460 and yHMPu5000034947_Ambrosiozyma_philentoma@Seq_4229 and QCR2) or (Meyerozyma_guilliermondii@Seq_4481 and COR1 and QCR7 and RIP1 and CYC7 and QCR6 and QCR9 and QCR10 and QCR8 and CYT1 and QCR2) or (Meyerozyma_guilliermondii@Seq_4481 and COR1 and QCR7 and RIP1 and CYC7 and QCR6 and QCR9 and QCR10 and QCR8 and yHMPu5000034631_Martiniozyma_abiesophila@Seq_2720 and QCR2) or (Meyerozyma_guilliermondii@Seq_4481 and COR1 and QCR7 and RIP1 and CYC7 and QCR6 and QCR9 and QCR10 and QCR8 and yHMPu5000034947_Ambrosiozyma_philentoma@Seq_4229 and QCR2) or (Meyerozyma_guilliermondii@Seq_4481 and COR1 and QCR7 and RIP1 and CYC7 and QCR6 and QCR9 and QCR10 and yHAB155_Kazachstania_spencerorum@Seq_2460 and CYT1 and QCR2) or (Meyerozyma_guilliermondii@Seq_4481 and COR1 and QCR7 and RIP1 and CYC7 and QCR6 and QCR9 and QCR10 and yHAB155_Kazachstania_spencerorum@Seq_2460 and yHMPu5000034631_Martiniozyma_abiesophila@Seq_2720 and QCR2) or (Meyerozyma_guilliermondii@Seq_4481 and COR1 and QCR7 and RIP1 and CYC7 and QCR6 and QCR9 and QCR10 and yHAB155_Kazachstania_spencerorum@Seq_2460 and yHMPu5000034947_Ambrosiozyma_philentoma@Seq_4229 and QCR2) or (Meyerozyma_guilliermondii@Seq_4481 and COR1 and QCR7 and RIP1 and yHAB134_Kazachstania_turicensis@Seq_5330 and QCR6 and QCR9 and QCR10 and QCR8 and CYT1 and QCR2) or (Meyerozyma_guilliermondii@Seq_4481 and COR1 and QCR7 and RIP1 and yHAB134_Kazachstania_turicensis@Seq_5330 and QCR6 and QCR9 and QCR10 and QCR8 and yHMPu5000034631_Martiniozyma_abiesophila@Seq_2720 and QCR2) or (Meyerozyma_guilliermondii@Seq_4481 and COR1 and QCR7 and RIP1 and yHAB134_Kazachstania_turicensis@Seq_5330 and QCR6 and QCR9 and QCR10 and QCR8 and yHMPu5000034947_Ambrosiozyma_philentoma@Seq_4229 and QCR2) or (Meyerozyma_guilliermondii@Seq_4481 and COR1 and QCR7 and RIP1 and yHAB134_Kazachstania_turicensis@Seq_5330 and QCR6 and QCR9 and QCR10 and yHAB155_Kazachstania_spencerorum@Seq_2460 and CYT1 and QCR2) or (Meyerozyma_guilliermondii@Seq_4481 and COR1 and QCR7 and RIP1 and yHAB134_Kazachstania_turicensis@Seq_5330 and QCR6 and QCR9 and QCR10 and yHAB155_Kazachstania_spencerorum@Seq_2460 and yHMPu5000034631_Martiniozyma_abiesophila@Seq_2720 and QCR2) or (Meyerozyma_guilliermondii@Seq_4481 and COR1 and QCR7 and RIP1 and yHAB134_Kazachstania_turicensis@Seq_5330 and QCR6 and QCR9 and QCR10 and yHAB155_Kazachstania_spencerorum@Seq_2460 and yHMPu5000034947_Ambrosiozyma_philentoma@Seq_4229 and QCR2) or (Meyerozyma_guilliermondii@Seq_4481 and yHMPu5000035662_Meyerozyma_caribbica@Seq_994 and QCR7 and Metschnikowia_dekortum@Seq_281 and CYC7 and QCR6 and QCR9 and QCR10 and QCR8 and CYT1 and QCR2) or (Meyerozyma_guilliermondii@Seq_4481 and yHMPu5000035662_Meyerozyma_caribbica@Seq_994 and QCR7 and Metschnikowia_dekortum@Seq_281 and CYC7 and QCR6 and QCR9 and QCR10 and QCR8 and yHMPu5000034631_Martiniozyma_abiesophila@Seq_2720 and QCR2) or (Meyerozyma_guilliermondii@Seq_4481 and yHMPu5000035662_Meyerozyma_caribbica@Seq_994 and QCR7 and Metschnikowia_dekortum@Seq_281 and CYC7 and QCR6 and QCR9 and QCR10 and QCR8 and yHMPu5000034947_Ambrosiozyma_philentoma@Seq_4229 and QCR2) or (Meyerozyma_guilliermondii@Seq_4481 and yHMPu5000035662_Meyerozyma_caribbica@Seq_994 and QCR7 and Metschnikowia_dekortum@Seq_281 and CYC7 and QCR6 and QCR9 and QCR10 and yHAB155_Kazachstania_spencerorum@Seq_2460 and CYT1 and QCR2) or (Meyerozyma_guilliermondii@Seq_4481 and yHMPu5000035662_Meyerozyma_caribbica@Seq_994 and QCR7 and Metschnikowia_dekortum@Seq_281 and CYC7 and QCR6 and QCR9 and QCR10 and yHAB155_Kazachstania_spencerorum@Seq_2460 and yHMPu5000034631_Martiniozyma_abiesophila@Seq_2720 and QCR2) or (Meyerozyma_guilliermondii@Seq_4481 and yHMPu5000035662_Meyerozyma_caribbica@Seq_994 and QCR7 and Metschnikowia_dekortum@Seq_281 and CYC7 and QCR6 and QCR9 and QCR10 and yHAB155_Kazachstania_spencerorum@Seq_2460 and yHMPu5000034947_Ambrosiozyma_philentoma@Seq_4229 and QCR2) or (Meyerozyma_guilliermondii@Seq_4481 and yHMPu5000035662_Meyerozyma_caribbica@Seq_994 and QCR7 and Metschnikowia_dekortum@Seq_281 and yHAB134_Kazachstania_turicensis@Seq_5330 and QCR6 and QCR9 and QCR10 and QCR8 and CYT1 and QCR2) or (Meyerozyma_guilliermondii@Seq_4481 and yHMPu5000035662_Meyerozyma_caribbica@Seq_994 and QCR7 and Metschnikowia_dekortum@Seq_281 and yHAB134_Kazachstania_turicensis@Seq_5330 and QCR6 and QCR9 and QCR10 and QCR8 and yHMPu5000034631_Martiniozyma_abiesophila@Seq_2720 and QCR2) or (Meyerozyma_guilliermondii@Seq_4481 and yHMPu5000035662_Meyerozyma_caribbica@Seq_994 and QCR7 and Metschnikowia_dekortum@Seq_281 and yHAB134_Kazachstania_turicensis@Seq_5330 and QCR6 and QCR9 and QCR10 and QCR8 and yHMPu5000034947_Ambrosiozyma_philentoma@Seq_4229 and QCR2) or (Meyerozyma_guilliermondii@Seq_4481 and yHMPu5000035662_Meyerozyma_caribbica@Seq_994 and QCR7 and Metschnikowia_dekortum@Seq_281 and yHAB134_Kazachstania_turicensis@Seq_5330 and QCR6 and QCR9 and QCR10 and yHAB155_Kazachstania_spencerorum@Seq_2460 and CYT1 and QCR2) or (Meyerozyma_guilliermondii@Seq_4481 and yHMPu5000035662_Meyerozyma_caribbica@Seq_994 and QCR7 and Metschnikowia_dekortum@Seq_281 and yHAB134_Kazachstania_turicensis@Seq_5330 and QCR6 and QCR9 and QCR10 and yHAB155_Kazachstania_spencerorum@Seq_2460 and yHMPu5000034631_Martiniozyma_abiesophila@Seq_2720 and QCR2) or (Meyerozyma_guilliermondii@Seq_4481 and yHMPu5000035662_Meyerozyma_caribbica@Seq_994 and QCR7 and Metschnikowia_dekortum@Seq_281 and yHAB134_Kazachstania_turicensis@Seq_5330 and QCR6 and QCR9 and QCR10 and yHAB155_Kazachstania_spencerorum@Seq_2460 and yHMPu5000034947_Ambrosiozyma_philentoma@Seq_4229 and QCR2) or (Meyerozyma_guilliermondii@Seq_4481 and yHMPu5000035662_Meyerozyma_caribbica@Seq_994 and QCR7 and RIP1 and CYC7 and QCR6 and QCR9 and QCR10 and QCR8 and CYT1 and QCR2) or (Meyerozyma_guilliermondii@Seq_4481 and yHMPu5000035662_Meyerozyma_caribbica@Seq_994 and QCR7 and RIP1 and CYC7 and QCR6 and QCR9 and QCR10 and QCR8 and yHMPu5000034631_Martiniozyma_abiesophila@Seq_2720 and QCR2) or (Meyerozyma_guilliermondii@Seq_4481 and yHMPu5000035662_Meyerozyma_caribbica@Seq_994 and QCR7 and RIP1 and CYC7 and QCR6 and QCR9 and QCR10 and QCR8 and yHMPu5000034947_Ambrosiozyma_philentoma@Seq_4229 and QCR2) or (Meyerozyma_guilliermondii@Seq_4481 and yHMPu5000035662_Meyerozyma_caribbica@Seq_994 and QCR7 and RIP1 and CYC7 and QCR6 and QCR9 and QCR10 and yHAB155_Kazachstania_spencerorum@Seq_2460 and CYT1 and QCR2) or (Meyerozyma_guilliermondii@Seq_4481 and yHMPu5000035662_Meyerozyma_caribbica@Seq_994 and QCR7 and RIP1 and CYC7 and QCR6 and QCR9 and QCR10 and yHAB155_Kazachstania_spencerorum@Seq_2460 and yHMPu5000034631_Martiniozyma_abiesophila@Seq_2720 and QCR2) or (Meyerozyma_guilliermondii@Seq_4481 and yHMPu5000035662_Meyerozyma_caribbica@Seq_994 and QCR7 and RIP1 and CYC7 and QCR6 and QCR9 and QCR10 and yHAB155_Kazachstania_spencerorum@Seq_2460 and yHMPu5000034947_Ambrosiozyma_philentoma@Seq_4229 and QCR2) or (Meyerozyma_guilliermondii@Seq_4481 and yHMPu5000035662_Meyerozyma_caribbica@Seq_994 and QCR7 and RIP1 and yHAB134_Kazachstania_turicensis@Seq_5330 and QCR6 and QCR9 and QCR10 and QCR8 and CYT1 and QCR2) or (Meyerozyma_guilliermondii@Seq_4481 and yHMPu5000035662_Meyerozyma_caribbica@Seq_994 and QCR7 and RIP1 and yHAB134_Kazachstania_turicensis@Seq_5330 and QCR6 and QCR9 and QCR10 and QCR8 and yHMPu5000034631_Martiniozyma_abiesophila@Seq_2720 and QCR2) or (Meyerozyma_guilliermondii@Seq_4481 and yHMPu5000035662_Meyerozyma_caribbica@Seq_994 and QCR7 and RIP1 and yHAB134_Kazachstania_turicensis@Seq_5330 and QCR6 and QCR9 and QCR10 and QCR8 and yHMPu5000034947_Ambrosiozyma_philentoma@Seq_4229 and QCR2) or (Meyerozyma_guilliermondii@Seq_4481 and yHMPu5000035662_Meyerozyma_caribbica@Seq_994 and QCR7 and RIP1 and yHAB134_Kazachstania_turicensis@Seq_5330 and QCR6 and QCR9 and QCR10 and yHAB155_Kazachstania_spencerorum@Seq_2460 and CYT1 and QCR2) or (Meyerozyma_guilliermondii@Seq_4481 and yHMPu5000035662_Meyerozyma_caribbica@Seq_994 and QCR7 and RIP1 and yHAB134_Kazachstania_turicensis@Seq_5330 and QCR6 and QCR9 and QCR10 and yHAB155_Kazachstania_spencerorum@Seq_2460 and yHMPu5000034631_Martiniozyma_abiesophila@Seq_2720 and QCR2) or (Meyerozyma_guilliermondii@Seq_4481 and yHMPu5000035662_Meyerozyma_caribbica@Seq_994 and QCR7 and RIP1 and yHAB134_Kazachstania_turicensis@Seq_5330 and QCR6 and QCR9 and QCR10 and yHAB155_Kazachstania_spencerorum@Seq_2460 and yHMPu5000034947_Ambrosiozyma_philentoma@Seq_4229 and QCR2) or (BI3 and COR1 and QCR7 and Metschnikowia_dekortum@Seq_281 and CYC7 and QCR6 and QCR9 and QCR10 and QCR8 and CYT1 and QCR2) or (BI3 and COR1 and QCR7 and Metschnikowia_dekortum@Seq_281 and CYC7 and QCR6 and QCR9 and QCR10 and QCR8 and yHMPu5000034631_Martiniozyma_abiesophila@Seq_2720 and QCR2) or (BI3 and COR1 and QCR7 and Metschnikowia_dekortum@Seq_281 and CYC7 and QCR6 and QCR9 and QCR10 and QCR8 and yHMPu5000034947_Ambrosiozyma_philentoma@Seq_4229 and QCR2) or (BI3 and COR1 and QCR7 and Metschnikowia_dekortum@Seq_281 and CYC7 and QCR6 and QCR9 and QCR10 and yHAB155_Kazachstania_spencerorum@Seq_2460 and CYT1 and QCR2) or (BI3 and COR1 and QCR7 and Metschnikowia_dekortum@Seq_281 and CYC7 and QCR6 and QCR9 and QCR10 and yHAB155_Kazachstania_spencerorum@Seq_2460 and yHMPu5000034631_Martiniozyma_abiesophila@Seq_2720 and QCR2) or (BI3 and COR1 and QCR7 and Metschnikowia_dekortum@Seq_281 and CYC7 and QCR6 and QCR9 and QCR10 and yHAB155_Kazachstania_spencerorum@Seq_2460 and yHMPu5000034947_Ambrosiozyma_philentoma@Seq_4229 and QCR2) or (BI3 and COR1 and QCR7 and Metschnikowia_dekortum@Seq_281 and yHAB134_Kazachstania_turicensis@Seq_5330 and QCR6 and QCR9 and QCR10 and QCR8 and CYT1 and QCR2) or (BI3 and COR1 and QCR7 and Metschnikowia_dekortum@Seq_281 and yHAB134_Kazachstania_turicensis@Seq_5330 and QCR6 and QCR9 and QCR10 and QCR8 and yHMPu5000034631_Martiniozyma_abiesophila@Seq_2720 and QCR2) or (BI3 and COR1 and QCR7 and Metschnikowia_dekortum@Seq_281 and yHAB134_Kazachstania_turicensis@Seq_5330 and QCR6 and QCR9 and QCR10 and QCR8 and yHMPu5000034947_Ambrosiozyma_philentoma@Seq_4229 and QCR2) or (BI3 and COR1 and QCR7 and Metschnikowia_dekortum@Seq_281 and yHAB134_Kazachstania_turicensis@Seq_5330 and QCR6 and QCR9 and QCR10 and yHAB155_Kazachstania_spencerorum@Seq_2460 and CYT1 and QCR2) or (BI3 and COR1 and QCR7 and Metschnikowia_dekortum@Seq_281 and yHAB134_Kazachstania_turicensis@Seq_5330 and QCR6 and QCR9 and QCR10 and yHAB155_Kazachstania_spencerorum@Seq_2460 and yHMPu5000034631_Martiniozyma_abiesophila@Seq_2720 and QCR2) or (BI3 and COR1 and QCR7 and Metschnikowia_dekortum@Seq_281 and yHAB134_Kazachstania_turicensis@Seq_5330 and QCR6 and QCR9 and QCR10 and yHAB155_Kazachstania_spencerorum@Seq_2460 and yHMPu5000034947_Ambrosiozyma_philentoma@Seq_4229 and QCR2) or (BI3 and COR1 and QCR7 and RIP1 and CYC7 and QCR6 and QCR9 and QCR10 and QCR8 and CYT1 and QCR2) or (BI3 and COR1 and QCR7 and RIP1 and CYC7 and QCR6 and QCR9 and QCR10 and QCR8 and yHMPu5000034631_Martiniozyma_abiesophila@Seq_2720 and QCR2) or (BI3 and COR1 and QCR7 and RIP1 and CYC7 and QCR6 and QCR9 and QCR10 and QCR8 and yHMPu5000034947_Ambrosiozyma_philentoma@Seq_4229 and QCR2) or (BI3 and COR1 and QCR7 and RIP1 and CYC7 and QCR6 and QCR9 and QCR10 and yHAB155_Kazachstania_spencerorum@Seq_2460 and CYT1 and QCR2) or (BI3 and COR1 and QCR7 and RIP1 and CYC7 and QCR6 and QCR9 and QCR10 and yHAB155_Kazachstania_spencerorum@Seq_2460 and yHMPu5000034631_Martiniozyma_abiesophila@Seq_2720 and QCR2) or (BI3 and COR1 and QCR7 and RIP1 and CYC7 and QCR6 and QCR9 and QCR10 and yHAB155_Kazachstania_spencerorum@Seq_2460 and yHMPu5000034947_Ambrosiozyma_philentoma@Seq_4229 and QCR2) or (BI3 and COR1 and QCR7 and RIP1 and yHAB134_Kazachstania_turicensis@Seq_5330 and QCR6 and QCR9 and QCR10 and QCR8 and CYT1 and QCR2) or (BI3 and COR1 and QCR7 and RIP1 and yHAB134_Kazachstania_turicensis@Seq_5330 and QCR6 and QCR9 and QCR10 and QCR8 and yHMPu5000034631_Martiniozyma_abiesophila@Seq_2720 and QCR2) or (BI3 and COR1 and QCR7 and RIP1 and yHAB134_Kazachstania_turicensis@Seq_5330 and QCR6 and QCR9 and QCR10 and QCR8 and yHMPu5000034947_Ambrosiozyma_philentoma@Seq_4229 and QCR2) or (BI3 and COR1 and QCR7 and RIP1 and yHAB134_Kazachstania_turicensis@Seq_5330 and QCR6 and QCR9 and QCR10 and yHAB155_Kazachstania_spencerorum@Seq_2460 and CYT1 and QCR2) or (BI3 and COR1 and QCR7 and RIP1 and yHAB134_Kazachstania_turicensis@Seq_5330 and QCR6 and QCR9 and QCR10 and yHAB155_Kazachstania_spencerorum@Seq_2460 and yHMPu5000034631_Martiniozyma_abiesophila@Seq_2720 and QCR2) or (BI3 and COR1 and QCR7 and RIP1 and yHAB134_Kazachstania_turicensis@Seq_5330 and QCR6 and QCR9 and QCR10 and yHAB155_Kazachstania_spencerorum@Seq_2460 and yHMPu5000034947_Ambrosiozyma_philentoma@Seq_4229 and QCR2) or (BI3 and yHMPu5000035662_Meyerozyma_caribbica@Seq_994 and QCR7 and Metschnikowia_dekortum@Seq_281 and CYC7 and QCR6 and QCR9 and QCR10 and QCR8 and CYT1 and QCR2) or (BI3 and yHMPu5000035662_Meyerozyma_caribbica@Seq_994 and QCR7 and Metschnikowia_dekortum@Seq_281 and CYC7 and QCR6 and QCR9 and QCR10 and QCR8 and yHMPu5000034631_Martiniozyma_abiesophila@Seq_2720 and QCR2) or (BI3 and yHMPu5000035662_Meyerozyma_caribbica@Seq_994 and QCR7 and Metschnikowia_dekortum@Seq_281 and CYC7 and QCR6 and QCR9 and QCR10 and QCR8 and yHMPu5000034947_Ambrosiozyma_philentoma@Seq_4229 and QCR2) or (BI3 and yHMPu5000035662_Meyerozyma_caribbica@Seq_994 and QCR7 and Metschnikowia_dekortum@Seq_281 and CYC7 and QCR6 and QCR9 and QCR10 and yHAB155_Kazachstania_spencerorum@Seq_2460 and CYT1 and QCR2) or (BI3 and yHMPu5000035662_Meyerozyma_caribbica@Seq_994 and QCR7 and Metschnikowia_dekortum@Seq_281 and CYC7 and QCR6 and QCR9 and QCR10 and yHAB155_Kazachstania_spencerorum@Seq_2460 and yHMPu5000034631_Martiniozyma_abiesophila@Seq_2720 and QCR2) or (BI3 and yHMPu5000035662_Meyerozyma_caribbica@Seq_994 and QCR7 and Metschnikowia_dekortum@Seq_281 and CYC7 and QCR6 and QCR9 and QCR10 and yHAB155_Kazachstania_spencerorum@Seq_2460 and yHMPu5000034947_Ambrosiozyma_philentoma@Seq_4229 and QCR2) or (BI3 and yHMPu5000035662_Meyerozyma_caribbica@Seq_994 and QCR7 and Metschnikowia_dekortum@Seq_281 and yHAB134_Kazachstania_turicensis@Seq_5330 and QCR6 and QCR9 and QCR10 and QCR8 and CYT1 and QCR2) or (BI3 and yHMPu5000035662_Meyerozyma_caribbica@Seq_994 and QCR7 and Metschnikowia_dekortum@Seq_281 and yHAB134_Kazachstania_turicensis@Seq_5330 and QCR6 and QCR9 and QCR10 and QCR8 and yHMPu5000034631_Martiniozyma_abiesophila@Seq_2720 and QCR2) or (BI3 and yHMPu5000035662_Meyerozyma_caribbica@Seq_994 and QCR7 and Metschnikowia_dekortum@Seq_281 and yHAB134_Kazachstania_turicensis@Seq_5330 and QCR6 and QCR9 and QCR10 and QCR8 and yHMPu5000034947_Ambrosiozyma_philentoma@Seq_4229 and QCR2) or (BI3 and yHMPu5000035662_Meyerozyma_caribbica@Seq_994 and QCR7 and Metschnikowia_dekortum@Seq_281 and yHAB134_Kazachstania_turicensis@Seq_5330 and QCR6 and QCR9 and QCR10 and yHAB155_Kazachstania_spencerorum@Seq_2460 and CYT1 and QCR2) or (BI3 and yHMPu5000035662_Meyerozyma_caribbica@Seq_994 and QCR7 and Metschnikowia_dekortum@Seq_281 and yHAB134_Kazachstania_turicensis@Seq_5330 and QCR6 and QCR9 and QCR10 and yHAB155_Kazachstania_spencerorum@Seq_2460 and yHMPu5000034631_Martiniozyma_abiesophila@Seq_2720 and QCR2) or (BI3 and yHMPu5000035662_Meyerozyma_caribbica@Seq_994 and QCR7 and Metschnikowia_dekortum@Seq_281 and yHAB134_Kazachstania_turicensis@Seq_5330 and QCR6 and QCR9 and QCR10 and yHAB155_Kazachstania_spencerorum@Seq_2460 and yHMPu5000034947_Ambrosiozyma_philentoma@Seq_4229 and QCR2) or (BI3 and yHMPu5000035662_Meyerozyma_caribbica@Seq_994 and QCR7 and RIP1 and CYC7 and QCR6 and QCR9 and QCR10 and QCR8 and CYT1 and QCR2) or (BI3 and yHMPu5000035662_Meyerozyma_caribbica@Seq_994 and QCR7 and RIP1 and CYC7 and QCR6 and QCR9 and QCR10 and QCR8 and yHMPu5000034631_Martiniozyma_abiesophila@Seq_2720 and QCR2) or (BI3 and yHMPu5000035662_Meyerozyma_caribbica@Seq_994 and QCR7 and RIP1 and CYC7 and QCR6 and QCR9 and QCR10 and QCR8 and yHMPu5000034947_Ambrosiozyma_philentoma@Seq_4229 and QCR2) or (BI3 and yHMPu5000035662_Meyerozyma_caribbica@Seq_994 and QCR7 and RIP1 and CYC7 and QCR6 and QCR9 and QCR10 and yHAB155_Kazachstania_spencerorum@Seq_2460 and CYT1 and QCR2) or (BI3 and yHMPu5000035662_Meyerozyma_caribbica@Seq_994 and QCR7 and RIP1 and CYC7 and QCR6 and QCR9 and QCR10 and yHAB155_Kazachstania_spencerorum@Seq_2460 and yHMPu5000034631_Martiniozyma_abiesophila@Seq_2720 and QCR2) or (BI3 and yHMPu5000035662_Meyerozyma_caribbica@Seq_994 and QCR7 and RIP1 and CYC7 and QCR6 and QCR9 and QCR10 and yHAB155_Kazachstania_spencerorum@Seq_2460 and yHMPu5000034947_Ambrosiozyma_philentoma@Seq_4229 and QCR2) or (BI3 and yHMPu5000035662_Meyerozyma_caribbica@Seq_994 and QCR7 and RIP1 and yHAB134_Kazachstania_turicensis@Seq_5330 and QCR6 and QCR9 and QCR10 and QCR8 and CYT1 and QCR2) or (BI3 and yHMPu5000035662_Meyerozyma_caribbica@Seq_994 and QCR7 and RIP1 and yHAB134_Kazachstania_turicensis@Seq_5330 and QCR6 and QCR9 and QCR10 and QCR8 and yHMPu5000034631_Martiniozyma_abiesophila@Seq_2720 and QCR2) or (BI3 and yHMPu5000035662_Meyerozyma_caribbica@Seq_994 and QCR7 and RIP1 and yHAB134_Kazachstania_turicensis@Seq_5330 and QCR6 and QCR9 and QCR10 and QCR8 and yHMPu5000034947_Ambrosiozyma_philentoma@Seq_4229 and QCR2) or (BI3 and yHMPu5000035662_Meyerozyma_caribbica@Seq_994 and QCR7 and RIP1 and yHAB134_Kazachstania_turicensis@Seq_5330 and QCR6 and QCR9 and QCR10 and yHAB155_Kazachstania_spencerorum@Seq_2460 and CYT1 and QCR2) or (BI3 and yHMPu5000035662_Meyerozyma_caribbica@Seq_994 and QCR7 and RIP1 and yHAB134_Kazachstania_turicensis@Seq_5330 and QCR6 and QCR9 and QCR10 and yHAB155_Kazachstania_spencerorum@Seq_2460 and yHMPu5000034631_Martiniozyma_abiesophila@Seq_2720 and QCR2) or (BI3 and yHMPu5000035662_Meyerozyma_caribbica@Seq_994 and QCR7 and RIP1 and yHAB134_Kazachstania_turicensis@Seq_5330 and QCR6 and QCR9 and QCR10 and yHAB155_Kazachstania_spencerorum@Seq_2460 and yHMPu5000034947_Ambrosiozyma_philentoma@Seq_4229 and QCR2) or (yHAB133_Kazachstania_unispora@Seq_160 and COR1 and QCR7 and Metschnikowia_dekortum@Seq_281 and CYC7 and QCR6 and QCR9 and QCR10 and QCR8 and CYT1 and QCR2) or (yHAB133_Kazachstania_unispora@Seq_160 and COR1 and QCR7 and Metschnikowia_dekortum@Seq_281 and CYC7 and QCR6 and QCR9 and QCR10 and QCR8 and yHMPu5000034631_Martiniozyma_abiesophila@Seq_2720 and QCR2) or (yHAB133_Kazachstania_unispora@Seq_160 and COR1 and QCR7 and Metschnikowia_dekortum@Seq_281 and CYC7 and QCR6 and QCR9 and QCR10 and QCR8 and yHMPu5000034947_Ambrosiozyma_philentoma@Seq_4229 and QCR2) or (yHAB133_Kazachstania_unispora@Seq_160 and COR1 and QCR7 and Metschnikowia_dekortum@Seq_281 and CYC7 and QCR6 and QCR9 and QCR10 and yHAB155_Kazachstania_spencerorum@Seq_2460 and CYT1 and QCR2) or (yHAB133_Kazachstania_unispora@Seq_160 and COR1 and QCR7 and Metschnikowia_dekortum@Seq_281 and CYC7 and QCR6 and QCR9 and QCR10 and yHAB155_Kazachstania_spencerorum@Seq_2460 and yHMPu5000034631_Martiniozyma_abiesophila@Seq_2720 and QCR2) or (yHAB133_Kazachstania_unispora@Seq_160 and COR1 and QCR7 and Metschnikowia_dekortum@Seq_281 and CYC7 and QCR6 and QCR9 and QCR10 and yHAB155_Kazachstania_spencerorum@Seq_2460 and yHMPu5000034947_Ambrosiozyma_philentoma@Seq_4229 and QCR2) or (yHAB133_Kazachstania_unispora@Seq_160 and COR1 and QCR7 and Metschnikowia_dekortum@Seq_281 and yHAB134_Kazachstania_turicensis@Seq_5330 and QCR6 and QCR9 and QCR10 and QCR8 and CYT1 and QCR2) or (yHAB133_Kazachstania_unispora@Seq_160 and COR1 and QCR7 and Metschnikowia_dekortum@Seq_281 and yHAB134_Kazachstania_turicensis@Seq_5330 and QCR6 and QCR9 and QCR10 and QCR8 and yHMPu5000034631_Martiniozyma_abiesophila@Seq_2720 and QCR2) or (yHAB133_Kazachstania_unispora@Seq_160 and COR1 and QCR7 and Metschnikowia_dekortum@Seq_281 and yHAB134_Kazachstania_turicensis@Seq_5330 and QCR6 and QCR9 and QCR10 and QCR8 and yHMPu5000034947_Ambrosiozyma_philentoma@Seq_4229 and QCR2) or (yHAB133_Kazachstania_unispora@Seq_160 and COR1 and QCR7 and Metschnikowia_dekortum@Seq_281 and yHAB134_Kazachstania_turicensis@Seq_5330 and QCR6 and QCR9 and QCR10 and yHAB155_Kazachstania_spencerorum@Seq_2460 and CYT1 and QCR2) or (yHAB133_Kazachstania_unispora@Seq_160 and COR1 and QCR7 and Metschnikowia_dekortum@Seq_281 and yHAB134_Kazachstania_turicensis@Seq_5330 and QCR6 and QCR9 and QCR10 and yHAB155_Kazachstania_spencerorum@Seq_2460 and yHMPu5000034631_Martiniozyma_abiesophila@Seq_2720 and QCR2) or (yHAB133_Kazachstania_unispora@Seq_160 and COR1 and QCR7 and Metschnikowia_dekortum@Seq_281 and yHAB134_Kazachstania_turicensis@Seq_5330 and QCR6 and QCR9 and QCR10 and yHAB155_Kazachstania_spencerorum@Seq_2460 and yHMPu5000034947_Ambrosiozyma_philentoma@Seq_4229 and QCR2) or (yHAB133_Kazachstania_unispora@Seq_160 and COR1 and QCR7 and RIP1 and CYC7 and QCR6 and QCR9 and QCR10 and QCR8 and CYT1 and QCR2) or (yHAB133_Kazachstania_unispora@Seq_160 and COR1 and QCR7 and RIP1 and CYC7 and QCR6 and QCR9 and QCR10 and QCR8 and yHMPu5000034631_Martiniozyma_abiesophila@Seq_2720 and QCR2) or (yHAB133_Kazachstania_unispora@Seq_160 and COR1 and QCR7 and RIP1 and CYC7 and QCR6 and QCR9 and QCR10 and QCR8 and yHMPu5000034947_Ambrosiozyma_philentoma@Seq_4229 and QCR2) or (yHAB133_Kazachstania_unispora@Seq_160 and COR1 and QCR7 and RIP1 and CYC7 and QCR6 and QCR9 and QCR10 and yHAB155_Kazachstania_spencerorum@Seq_2460 and CYT1 and QCR2) or (yHAB133_Kazachstania_unispora@Seq_160 and COR1 and QCR7 and RIP1 and CYC7 and QCR6 and QCR9 and QCR10 and yHAB155_Kazachstania_spencerorum@Seq_2460 and yHMPu5000034631_Martiniozyma_abiesophila@Seq_2720 and QCR2) or (yHAB133_Kazachstania_unispora@Seq_160 and COR1 and QCR7 and RIP1 and CYC7 and QCR6 and QCR9 and QCR10 and yHAB155_Kazachstania_spencerorum@Seq_2460 and yHMPu5000034947_Ambrosiozyma_philentoma@Seq_4229 and QCR2) or (yHAB133_Kazachstania_unispora@Seq_160 and COR1 and QCR7 and RIP1 and yHAB134_Kazachstania_turicensis@Seq_5330 and QCR6 and QCR9 and QCR10 and QCR8 and CYT1 and QCR2) or (yHAB133_Kazachstania_unispora@Seq_160 and COR1 and QCR7 and RIP1 and yHAB134_Kazachstania_turicensis@Seq_5330 and QCR6 and QCR9 and QCR10 and QCR8 and yHMPu5000034631_Martiniozyma_abiesophila@Seq_2720 and QCR2) or (yHAB133_Kazachstania_unispora@Seq_160 and COR1 and QCR7 and RIP1 and yHAB134_Kazachstania_turicensis@Seq_5330 and QCR6 and QCR9 and QCR10 and QCR8 and yHMPu5000034947_Ambrosiozyma_philentoma@Seq_4229 and QCR2) or (yHAB133_Kazachstania_unispora@Seq_160 and COR1 and QCR7 and RIP1 and yHAB134_Kazachstania_turicensis@Seq_5330 and QCR6 and QCR9 and QCR10 and yHAB155_Kazachstania_spencerorum@Seq_2460 and CYT1 and QCR2) or (yHAB133_Kazachstania_unispora@Seq_160 and COR1 and QCR7 and RIP1 and yHAB134_Kazachstania_turicensis@Seq_5330 and QCR6 and QCR9 and QCR10 and yHAB155_Kazachstania_spencerorum@Seq_2460 and yHMPu5000034631_Martiniozyma_abiesophila@Seq_2720 and QCR2) or (yHAB133_Kazachstania_unispora@Seq_160 and COR1 and QCR7 and RIP1 and yHAB134_Kazachstania_turicensis@Seq_5330 and QCR6 and QCR9 and QCR10 and yHAB155_Kazachstania_spencerorum@Seq_2460 and yHMPu5000034947_Ambrosiozyma_philentoma@Seq_4229 and QCR2) or (yHAB133_Kazachstania_unispora@Seq_160 and yHMPu5000035662_Meyerozyma_caribbica@Seq_994 and QCR7 and Metschnikowia_dekortum@Seq_281 and CYC7 and QCR6 and QCR9 and QCR10 and QCR8 and CYT1 and QCR2) or (yHAB133_Kazachstania_unispora@Seq_160 and yHMPu5000035662_Meyerozyma_caribbica@Seq_994 and QCR7 and Metschnikowia_dekortum@Seq_281 and CYC7 and QCR6 and QCR9 and QCR10 and QCR8 and yHMPu5000034631_Martiniozyma_abiesophila@Seq_2720 and QCR2) or (yHAB133_Kazachstania_unispora@Seq_160 and yHMPu5000035662_Meyerozyma_caribbica@Seq_994 and QCR7 and Metschnikowia_dekortum@Seq_281 and CYC7 and QCR6 and QCR9 and QCR10 and QCR8 and yHMPu5000034947_Ambrosiozyma_philentoma@Seq_4229 and QCR2) or (yHAB133_Kazachstania_unispora@Seq_160 and yHMPu5000035662_Meyerozyma_caribbica@Seq_994 and QCR7 and Metschnikowia_dekortum@Seq_281 and CYC7 and QCR6 and QCR9 and QCR10 and yHAB155_Kazachstania_spencerorum@Seq_2460 and CYT1 and QCR2) or (yHAB133_Kazachstania_unispora@Seq_160 and yHMPu5000035662_Meyerozyma_caribbica@Seq_994 and QCR7 and Metschnikowia_dekortum@Seq_281 and CYC7 and QCR6 and QCR9 and QCR10 and yHAB155_Kazachstania_spencerorum@Seq_2460 and yHMPu5000034631_Martiniozyma_abiesophila@Seq_2720 and QCR2) or (yHAB133_Kazachstania_unispora@Seq_160 and yHMPu5000035662_Meyerozyma_caribbica@Seq_994 and QCR7 and Metschnikowia_dekortum@Seq_281 and CYC7 and QCR6 and QCR9 and QCR10 and yHAB155_Kazachstania_spencerorum@Seq_2460 and yHMPu5000034947_Ambrosiozyma_philentoma@Seq_4229 and QCR2) or (yHAB133_Kazachstania_unispora@Seq_160 and yHMPu5000035662_Meyerozyma_caribbica@Seq_994 and QCR7 and Metschnikowia_dekortum@Seq_281 and yHAB134_Kazachstania_turicensis@Seq_5330 and QCR6 and QCR9 and QCR10 and QCR8 and CYT1 and QCR2) or (yHAB133_Kazachstania_unispora@Seq_160 and yHMPu5000035662_Meyerozyma_caribbica@Seq_994 and QCR7 and Metschnikowia_dekortum@Seq_281 and yHAB134_Kazachstania_turicensis@Seq_5330 and QCR6 and QCR9 and QCR10 and QCR8 and yHMPu5000034631_Martiniozyma_abiesophila@Seq_2720 and QCR2) or (yHAB133_Kazachstania_unispora@Seq_160 and yHMPu5000035662_Meyerozyma_caribbica@Seq_994 and QCR7 and Metschnikowia_dekortum@Seq_281 and yHAB134_Kazachstania_turicensis@Seq_5330 and QCR6 and QCR9 and QCR10 and QCR8 and yHMPu5000034947_Ambrosiozyma_philentoma@Seq_4229 and QCR2) or (yHAB133_Kazachstania_unispora@Seq_160 and yHMPu5000035662_Meyerozyma_caribbica@Seq_994 and QCR7 and Metschnikowia_dekortum@Seq_281 and yHAB134_Kazachstania_turicensis@Seq_5330 and QCR6 and QCR9 and QCR10 and yHAB155_Kazachstania_spencerorum@Seq_2460 and CYT1 and QCR2) or (yHAB133_Kazachstania_unispora@Seq_160 and yHMPu5000035662_Meyerozyma_caribbica@Seq_994 and QCR7 and Metschnikowia_dekortum@Seq_281 and yHAB134_Kazachstania_turicensis@Seq_5330 and QCR6 and QCR9 and QCR10 and yHAB155_Kazachstania_spencerorum@Seq_2460 and yHMPu5000034631_Martiniozyma_abiesophila@Seq_2720 and QCR2) or (yHAB133_Kazachstania_unispora@Seq_160 and yHMPu5000035662_Meyerozyma_caribbica@Seq_994 and QCR7 and Metschnikowia_dekortum@Seq_281 and yHAB134_Kazachstania_turicensis@Seq_5330 and QCR6 and QCR9 and QCR10 and yHAB155_Kazachstania_spencerorum@Seq_2460 and yHMPu5000034947_Ambrosiozyma_philentoma@Seq_4229 and QCR2) or (yHAB133_Kazachstania_unispora@Seq_160 and yHMPu5000035662_Meyerozyma_caribbica@Seq_994 and QCR7 and RIP1 and CYC7 and QCR6 and QCR9 and QCR10 and QCR8 and CYT1 and QCR2) or (yHAB133_Kazachstania_unispora@Seq_160 and yHMPu5000035662_Meyerozyma_caribbica@Seq_994 and QCR7 and RIP1 and CYC7 and QCR6 and QCR9 and QCR10 and QCR8 and yHMPu5000034631_Martiniozyma_abiesophila@Seq_2720 and QCR2) or (yHAB133_Kazachstania_unispora@Seq_160 and yHMPu5000035662_Meyerozyma_caribbica@Seq_994 and QCR7 and RIP1 and CYC7 and QCR6 and QCR9 and QCR10 and QCR8 and yHMPu5000034947_Ambrosiozyma_philentoma@Seq_4229 and QCR2) or (yHAB133_Kazachstania_unispora@Seq_160 and yHMPu5000035662_Meyerozyma_caribbica@Seq_994 and QCR7 and RIP1 and CYC7 and QCR6 and QCR9 and QCR10 and yHAB155_Kazachstania_spencerorum@Seq_2460 and CYT1 and QCR2)